# Predicted complex H1-1-NGDN-ZNF70
Organism: Homo sapiens
Complex Portal accession: CPX-13712

Components:
1. H1-1 (Histone H1.1, UniProt Q02539)
2. NGDN (Neuroguidin, UniProt Q8NEJ9)
3. ZNF70 (Zinc finger protein 70, UniProt Q9UC06)

hu.MAP: huMAP3_05270.1
Evidence: machine learning method evidence used in automatic assertion (ECO:0008004)